Pathway: Chlorocyclohexane and chlorobenzene degradation - Humidisolicoccus flavus
KEGG pathway hfa00361
Organism: Humidisolicoccus flavus (Prokaryotes > Bacteria > Actinomycetota > Humidisolicoccus)
Genes are placed on KEGG's reference pathway by orthology. The organism may not use every step.
Class: Metabolism > Xenobiotics biodegradation and metabolism

[Reactions]
- 2,5-Dichloro-carboxymethylenebut-2-en-4-olide => 2,5-Dichloro-4-oxohex-2-enedioate. 2,5-Dichloro-carboxymethylenebut-2-en-4-olide + H2O <=> 2,5-Dichloro-4-oxohex-2-enedioate (R06835, EC 3.1.1.45). Catalysed by carboxymethylenebutenolidase: U2H20_08940.
- cis-2-Chloro-4-carboxymethylenebut-2-en-1,4-olide => 2-Chloromaleylacetate. cis-2-Chloro-4-carboxymethylenebut-2-en-1,4-olide + H2O <=> 2-Chloromaleylacetate (R05511, EC 3.1.1.45). Catalysed by carboxymethylenebutenolidase: U2H20_08940.
- trans-4-Carboxymethylenebut-2-en-4-olide => 2-Maleylacetate. trans-4-Carboxymethylenebut-2-en-4-olide + H2O <=> 2-Maleylacetate (R06838, EC 3.1.1.45). Catalysed by carboxymethylenebutenolidase: U2H20_08940.
- cis-4-Carboxymethylenebut-2-en-4-olide => 2-Maleylacetate. cis-4-Carboxymethylenebut-2-en-4-olide + H2O <=> 2-Maleylacetate (R03893, EC 3.1.1.45). Catalysed by carboxymethylenebutenolidase: U2H20_08940.
- Protoanemonin => cis-Acetylacrylate. Protoanemonin + H2O <=> cis-Acetylacrylate (R05510, EC 3.1.1.45). Catalysed by carboxymethylenebutenolidase: U2H20_08940.
- 4-Chlorocatechol => 5-Chloro-2-hydroxymuconic semialdehyde. 4-Chlorocatechol + Oxygen <=> 5-Chloro-2-hydroxymuconic semialdehyde (R05406, EC 1.13.11.2). Catalysed by catechol 2,3-dioxygenase: U2H20_01585.
- 2,3,5-Trichlorodienelactone => 2,3,5-Trichloromaleylacetate. 2,3,5-Trichlorodienelactone + H2O <=> 2,3,5-Trichloromaleylacetate (R09136, EC 3.1.1.45). Catalysed by carboxymethylenebutenolidase: U2H20_08940.
